Pathway: Histidine metabolism - Aliivibrio salmonicida
KEGG pathway vsa00340
Organism: Aliivibrio salmonicida (Prokaryotes > Bacteria > other Gammaproteobacteria > Aliivibrio)
Genes are placed on KEGG's reference pathway by orthology. The organism may not use every step.
Class: Metabolism > Amino acid metabolism

## Histidine biosynthesis, PRPP => histidine (module M00026, complete in this genome)
1) 5-Phospho-alpha-D-ribose 1-diphosphate <=> 1-(5-Phospho-D-ribosyl)-ATP. 1-(5-Phospho-D-ribosyl)-ATP + Diphosphate <=> ATP + 5-Phospho-alpha-D-ribose 1-diphosphate (R01071, EC 2.4.2.17). Catalysed by ATP phosphoribosyltransferase: hisG (VSAL_I1133).
2) 1-(5-Phospho-D-ribosyl)-ATP => Phosphoribosyl-AMP. 1-(5-Phospho-D-ribosyl)-ATP + H2O <=> Phosphoribosyl-AMP + Diphosphate (R04035, EC 3.6.1.31). Catalysed by phosphoribosyl-AMP cyclohydrolase / phosphoribosyl-ATP pyrophosphohydrolase: hisI (VSAL_I1140).
3) Phosphoribosyl-AMP => 5-(5-Phospho-D-ribosylaminoformimino)-1-(5-phosphoribosyl)-imidazole-4-carboxamide. Phosphoribosyl-AMP + H2O <=> 5-(5-Phospho-D-ribosylaminoformimino)-1-(5-phosphoribosyl)-imidazole-4-carboxamide (R04037, EC 3.5.4.19). Catalysed by phosphoribosyl-AMP cyclohydrolase / phosphoribosyl-ATP pyrophosphohydrolase: hisI.
4) 5-(5-Phospho-D-ribosylaminoformimino)-1-(5-phosphoribosyl)-imidazole-4-carboxamide <=> N-(5'-Phospho-D-1'-ribulosylformimino)-5-amino-1-(5''-phospho-D-ribosyl)-4-imidazolecarboxamide (R04640, EC 5.3.1.16). Catalysed by phosphoribosylformimino-5-aminoimidazole carboxamide ribotide isomerase: hisA (VSAL_I1138).
5) N-(5'-Phospho-D-1'-ribulosylformimino)-5-amino-1-(5''-phospho-D-ribosyl)-4-imidazolecarboxamide => D-erythro-1-(Imidazol-4-yl)glycerol 3-phosphate. N-(5'-Phospho-D-1'-ribulosylformimino)-5-amino-1-(5''-phospho-D-ribosyl)-4-imidazolecarboxamide + L-Glutamine <=> D-erythro-1-(Imidazol-4-yl)glycerol 3-phosphate + 1-(5'-Phosphoribosyl)-5-amino-4-imidazolecarboxamide + L-Glutamate (R04558, EC 4.3.2.10). Catalysed by imidazole glycerol-phosphate synthase subunit HisF: hisF (VSAL_I1139); imidazole glycerol-phosphate synthase subunit HisH: hisH (VSAL_I1137).
6) D-erythro-1-(Imidazol-4-yl)glycerol 3-phosphate => 3-(Imidazol-4-yl)-2-oxopropyl phosphate. D-erythro-1-(Imidazol-4-yl)glycerol 3-phosphate <=> 3-(Imidazol-4-yl)-2-oxopropyl phosphate + H2O (R03457, EC 4.2.1.19). Catalysed by imidazoleglycerol-phosphate dehydratase / histidinol-phosphatase: hisB (VSAL_I1136).
7) 3-(Imidazol-4-yl)-2-oxopropyl phosphate <=> L-Histidinol phosphate. L-Histidinol phosphate + 2-Oxoglutarate <=> 3-(Imidazol-4-yl)-2-oxopropyl phosphate + L-Glutamate (R03243, EC 2.6.1.9). Catalysed by histidinol-phosphate aminotransferase: hisC (VSAL_I1135).
8) L-Histidinol phosphate => L-Histidinol. L-Histidinol phosphate + H2O <=> L-Histidinol + Orthophosphate (R03013, EC 3.1.3.15). Catalysed by imidazoleglycerol-phosphate dehydratase / histidinol-phosphatase: hisB.
9) L-Histidinol => L-Histidinal. L-Histidinol + NAD+ <=> L-Histidinal + NADH + H+ (R03012, EC 1.1.1.23). Catalysed by histidinol dehydrogenase: hisD (VSAL_I1134).
10) L-Histidinal => L-Histidine. L-Histidinal + H2O + NAD+ <=> L-Histidine + NADH + H+ (R01163, EC 1.1.1.23). Catalysed by histidinol dehydrogenase: hisD.

## Histidine degradation, histidine => N-formiminoglutamate => glutamate (module M00045, complete in this genome)
1) L-Histidine => Urocanate. L-Histidine <=> Urocanate + Ammonia (R01168, EC 4.3.1.3). Catalysed by histidine ammonia-lyase: VSAL_I2097, hutH (VSAL_II0708).
2) Urocanate => 4-Imidazolone-5-propanoate. 4-Imidazolone-5-propanoate <=> Urocanate + H2O (R02914, EC 4.2.1.49). Catalysed by urocanate hydratase: hutU (VSAL_II0707).
3) 4-Imidazolone-5-propanoate => N-Formimino-L-glutamate. 4-Imidazolone-5-propanoate + H2O <=> N-Formimino-L-glutamate (R02288, EC 3.5.2.7). Catalysed by imidazolonepropionase: hutI (VSAL_II0705).
4) N-Formimino-L-glutamate => N-Formyl-L-glutamate. Reaction R02286. No gene is listed for this step.
5) N-Formyl-L-glutamate => L-Glutamate. Reaction R00525. No gene is listed for this step.
* Alternative to steps 4-5: N-Formimino-L-glutamate => L-Glutamate. N-Formimino-L-glutamate + H2O <=> L-Glutamate + Formamide (R02285, EC 3.5.3.8). Catalysed by formiminoglutamase: VSAL_II0706.

## Further reactions
* L-Glutamate + L-Cysteine => gamma-L-Glutamyl-L-cysteine. ATP + L-Glutamate + L-Cysteine <=> ADP + Orthophosphate + gamma-L-Glutamyl-L-cysteine (R00894, EC 6.3.2.2). Catalysed by glutamate---cysteine ligase: gshA (VSAL_I0643).

## Modules complete in this genome
* Histidine biosynthesis, PRPP => histidine (M00026)
* Histidine degradation, histidine => N-formiminoglutamate => glutamate (M00045)
